Protoheme biosynthesis in Marinobacterium lacunae

Class: Porphyrin-containing compound metabolism. Proteins placed by automatic annotation (unreviewed entries).

Sub-pathway: protoheme from protoporphyrin-IX
Step 1 of 1: protoporphyrin ferrochelatase (EC 4.98.1.1); coproporphyrin ferrochelatase (EC 4.99.1.9). Genes: hemH (ADIMK_3732, A0A081FU66)
  heme b + 2 H(+) = protoporphyrin IX + Fe(2+) [RHEA:22584]
  Fe-coproporphyrin III + 2 H(+) = coproporphyrin III + Fe(2+) [RHEA:49572]

Not placed at a step:
Other members. Genes: ADIMK_2255 (A0A081FY71)
